Cellular respiration > glycolysis > methylglyoxal degradation > lactoyl-glutathione lyase (GLX1)
Capsicum annuum, MapMan bin assignment (PLAZA 5.0)

Identifier: 2.1.2.1
Parent bin: Cellular respiration > glycolysis > methylglyoxal degradation

Genes assigned to this bin (4):
CAN.G546.14, CAN.G335.2, CAN.G1774.2, CAN.G1014.2
